Novobiocin biosynthesis - Nocardioides panacis
KEGG pathway nps00401
Organism: Nocardioides panacis (Prokaryotes > Bacteria > Actinomycetota > Nocardioides)
Genes are placed on KEGG's reference pathway by orthology. The organism may not use every step.
Class: Metabolism > Biosynthesis of other secondary metabolites

Reactions:
  L-Tyrosine <=> 3-(4-Hydroxyphenyl)pyruvate. L-Tyrosine + 2-Oxoglutarate <=> 3-(4-Hydroxyphenyl)pyruvate + L-Glutamate (R00734, EC 2.6.1.1, 2.6.1.9). Catalysed by aspartate aminotransferase: KRR39_16065; histidinol-phosphate aminotransferase: KRR39_11525, hisC (KRR39_21250).
